Pathway: Autophagy - other - Kwoniella dendrophila
KEGG pathway kep04136
Organism: Kwoniella dendrophila (Eukaryotes > Fungi > Basidiomycetes > Tremellomycetes)
Derived from the reference map by orthology, which does not show that the pathway is active here.
Class: Cellular Processes > Transport and catabolism

Autophagy is a degradative pathway for the removal of cytoplasmic materials in eukaryotic cells, and is characterized by the formation of a double-membrane structure called the autophagosome, either in a housekeeping capacity or during stress and senescence. The process of autophagy could be divided into several stages: induction, vesicle nucleation, elongation and closure, and fusion and digestion. Most essential autophagic machineries are conserved throughout eukaryotes (see map04140 for animals and map04138 for fungi). This map is for other eukaryotes including plants and protists, where autophagy related genes (ATGs) play similar roles in the life cycle. However, autophagy has been relatively less studied in lower eukaryotes.

[Interactions and regulation (reference wiring, genes placed by orthology)]
* L201_003702/L201_004186 binds L201_006326.
* L201_006326 binds L201_001338.
* The complex of L201_003702/L201_004186 + L201_006326 + L201_001338 inhibits the complex of L201_007644 + L201_007147 + L201_002039 + L201_006504 by phosphorylation.
* The complex of L201_003702/L201_004186 + L201_006326 + L201_001338 activates L201_002085.
* L201_002085 activates L201_005649.
* L201_005649 inhibits the complex of L201_007644 + L201_007147 + L201_002039 + L201_006504 by dephosphorylation.
* L201_007644 activates L201_007147.
* L201_007147 binds L201_006504 and L201_002039.
* L201_002039 binds L201_006504.
* L201_004970 activates 1-Phosphatidyl-D-myo-inositol by phosphorylation.
* L201_001846 binds L201_006472.
* The complex of L201_006472 + L201_001846 indirectly activates L201_005974.
* The complex of L201_006472 + L201_001846 activates L201_000733.
* L201_000733 activates L201_005974.
* L201_000829 activates L201_005974.
* L201_000829 inhibits the complex of L201_005974 + Phosphatidylethanolamine.
* L201_002078 activates L201_006472 and L201_005974.

[Genes]
* L201_004970 (91095640): phosphatidylinositol 3-kinase [K00914; EC 2.7.1.137]
* L201_005649 (91096319): serine/threonine-protein phosphatase 2A catalytic subunit [K04382; EC 3.1.3.16]
* L201_006326 (91096995): serine/threonine-protein kinase mTOR [K07203; EC 2.7.11.1]
* L201_003702 (91094372): regulatory associated protein of mTOR [K07204]
* L201_004186 (91094856): regulatory associated protein of mTOR [K07204]
* L201_001338 (91092010): target of rapamycin complex subunit LST8 [K08266]
* L201_007644 (91098312): serine/threonine-protein kinase ULK2 [K08269; EC 2.7.11.1]
* L201_002039 (91092711): autophagy-related protein 11 [K08330]
* L201_007147 (91097816): autophagy-related protein 13 [K08331]
* L201_000637 (91091309): phosphoinositide-3-kinase, regulatory subunit 4 [K08333; EC 2.7.11.1]
* L201_001175 (91091847): beclin [K08334]
* L201_006472 (91097141): ubiquitin-like protein ATG12 [K08336]
* L201_002078 (91092750): ubiquitin-like modifier-activating enzyme ATG7 [K08337]
* L201_001846 (91092518): autophagy-related protein 5 [K08339]
* L201_005974 (91096644): GABA(A) receptor-associated protein [K08341]
* L201_000829 (91091501): cysteine protease ATG4 [K08342; EC 3.4.22.-]
* L201_000733 (91091405): ubiquitin-like-conjugating enzyme ATG3 [K08343]
* L201_002085 (91092757): immunoglobulin-binding protein 1 [K17606]
* L201_000107 (91090779): autophagy-related protein 2 [K17906]
* L201_003192 (91093862): autophagy-related protein 9 [K17907]
* L201_007748 (91098416): autophagy-related protein 18 [K17908]
* L201_006504 (91097173): autophagy-related protein 101 [K19730]
